Lactobacillus sp. Koumiss

Carbohydrate-active enzymes of this genome, by CAZy family (locus or protein name [GenBank protein]).
Taxonomy ID: 2138084
Lineage: cellular organisms; Bacteria; Bacillati; Bacillota; Bacilli; Lactobacillales; Lactobacillaceae; Lactobacillus; unclassified Lactobacillus
Glycoside Hydrolases (GH) in 38 proteins; GlycosylTransferases (GT) in 22 proteins; Carbohydrate Esterases (CE) in 2 proteins; Auxiliary Activitys (AA) in 2 proteins; Carbohydrate-Binding Modules (CBM) in 13 proteins

GH1 (6): C9423_12560 (LacG) [QCJ65035.1]; C9423_02765 [QCJ63350.1]; C9423_08330 [QCJ64326.1]; C9423_10650 [QCJ64723.1]; C9423_04430 [QCJ63638.1]; C9423_09060 [QCJ64457.1]
GH2 (1): C9423_06255 [QCJ63959.1]
GH4 (1): C9423_04425 [QCJ63637.1]
GH13 (2): C9423_06955 [QCJ64087.1]; C9423_01590 [QCJ63136.1]
GH18 (1): C9423_10375 [QCJ64679.1]
GH18+CBM12 (2): C9423_09575 [QCJ64530.1]; C9423_02965 [QCJ63388.1]
GH23 (2): C9423_00255 [QCJ62918.1]; C9423_08905 [QCJ64427.1]
GH25+CBM50+CBM50 (2): C9423_05335 [QCJ63805.1]; C9423_02465 [QCJ63298.1]
GH35 (1): C9423_04605 [QCJ63669.1]
GH36 (2): C9423_06250 [QCJ63958.1]; C9423_06150 [QCJ63944.1]
GH38 (1): C9423_11950 [QCJ64945.1]
GH42 (2): C9423_06155 (fragment) [QCJ65353.1]; C9423_06170 (fragment) [QCJ63946.1]
GH43+CBM91 (1): C9423_11870 [QCJ64931.1]
GH65 (1): C9423_12865 [QCJ65091.1]
GH73 (3): C9423_00475 [QCJ62957.1]; C9423_08245 [QCJ64313.1]; C9423_01685 [QCJ63155.1]
GH73+CBM50 (1): C9423_07625 [QCJ64202.1]
GH73+CBM50+CBM50+CBM50+CBM50+CBM50+CBM50 (1): C9423_01070 [QCJ63045.1]
GH76 (1): C9423_09015 [QCJ64449.1]
GH78 (1): C9423_01910 [QCJ63193.1]
GH92 (1): C9423_11965 [QCJ65381.1]
GH125 (1): C9423_11955 [QCJ64946.1]
GH170 (2): C9423_07720 [QCJ64219.1]; C9423_10715 [QCJ64733.1]
GHnc (1): C9423_11260 [QCJ64825.1]
GT2 (8): C9423_09735 [QCJ64559.1]; C9423_09835 [QCJ64578.1]; C9423_11145 [QCJ64805.1]; C9423_09760 [QCJ64564.1]; C9423_12705 [QCJ65062.1]; C9423_01175 [QCJ63063.1]; C9423_09825 [QCJ64576.1]; C9423_09740 [QCJ64560.1]
GT2+GT2 (1): C9423_09775 [QCJ64567.1]
GT4 (3): C9423_09485 [QCJ64514.1]; C9423_09480 [QCJ64513.1]; C9423_09720 [QCJ64556.1]
GT8 (2): C9423_06560 [QCJ64016.1]; C9423_06555 [QCJ64015.1]
GT28 (1): C9423_09995 (MurG) [QCJ64608.1]
GT51 (3): C9423_11935 [QCJ64942.1]; C9423_04365 [QCJ63626.1]; C9423_07585 [QCJ64195.1]
GT119 (3): C9423_08090 [QCJ64284.1]; C9423_06695 [QCJ64039.1]; C9423_11120 [QCJ64800.1]
GTnc (1): C9423_09830 [QCJ64577.1]
CE9 (1): C9423_08360 (NagA) [QCJ64331.1]
CE12 (1): C9423_11905 [QCJ64936.1]
AA10 (1): C9423_02955 [QCJ63386.1]
AA10+CBM12 (1): C9423_13030 [QCJ65120.1]
CBM5+CBM5+CBM5 (1): C9423_03465 [QCJ63469.1]
CBM34+GH13 (1): C9423_06775 [QCJ64054.1]
CBM50 (3): C9423_11515 [QCJ64869.1]; C9423_07905 [QCJ64254.1]; C9423_08400 [QCJ64338.1]